Organism: Capsella rubella
Source: PlantRegMap
Method: promoter scan with the factor's binding motif, no further support

Genes with the motif in their promoter (942):
Carubv10000021m.g, Carubv10000089m.g, Carubv10000139m.g, Carubv10000167m.g, Carubv10000188m.g, Carubv10000191m.g, Carubv10000246m.g, Carubv10000359m.g, Carubv10000395m.g, Carubv10000410m.g, Carubv10000454m.g, Carubv10000509m.g, Carubv10000551m.g, Carubv10000617m.g, Carubv10000629m.g, Carubv10000633m.g, Carubv10000634m.g, Carubv10000663m.g, Carubv10000672m.g, Carubv10000679m.g, Carubv10000761m.g, Carubv10000815m.g, Carubv10000851m.g, Carubv10000892m.g, Carubv10000899m.g,
Carubv10000905m.g, Carubv10000954m.g, Carubv10000993m.g, Carubv10001043m.g, Carubv10001116m.g, Carubv10001124m.g, Carubv10001133m.g, Carubv10001158m.g, Carubv10001161m.g, Carubv10001197m.g, Carubv10001205m.g, Carubv10001243m.g, Carubv10001244m.g, Carubv10001246m.g, Carubv10001281m.g, Carubv10001321m.g, Carubv10001403m.g, Carubv10001412m.g, Carubv10001450m.g, Carubv10001466m.g, Carubv10001469m.g, Carubv10001492m.g, Carubv10001503m.g, Carubv10001595m.g, Carubv10001737m.g,
Carubv10001807m.g, Carubv10001856m.g, Carubv10001895m.g, Carubv10001922m.g, Carubv10001945m.g, Carubv10001958m.g, Carubv10001986m.g, Carubv10002058m.g, Carubv10002085m.g, Carubv10002097m.g, Carubv10002133m.g, Carubv10002253m.g, Carubv10002272m.g, Carubv10002330m.g, Carubv10002354m.g, Carubv10002369m.g, Carubv10002386m.g, Carubv10002421m.g, Carubv10002509m.g, Carubv10002546m.g, Carubv10002564m.g, Carubv10002637m.g, Carubv10002638m.g, Carubv10002660m.g, Carubv10002695m.g,
Carubv10002701m.g, Carubv10002732m.g, Carubv10002782m.g, Carubv10002891m.g, Carubv10002910m.g, Carubv10002912m.g, Carubv10002927m.g, Carubv10002936m.g, Carubv10002944m.g, Carubv10002981m.g, Carubv10002990m.g, Carubv10003027m.g, Carubv10003047m.g, Carubv10003122m.g, Carubv10003132m.g, Carubv10003137m.g, Carubv10003140m.g, Carubv10003194m.g, Carubv10003228m.g, Carubv10003234m.g, Carubv10003401m.g, Carubv10003410m.g, Carubv10003428m.g, Carubv10003445m.g, Carubv10003474m.g,
Carubv10003478m.g, Carubv10003534m.g, Carubv10003698m.g, Carubv10003705m.g, Carubv10003711m.g, Carubv10003723m.g, Carubv10003811m.g, Carubv10003889m.g, Carubv10003897m.g, Carubv10003918m.g, Carubv10004015m.g, Carubv10004049m.g, Carubv10004063m.g, Carubv10004104m.g, Carubv10004121m.g, Carubv10004138m.g, Carubv10004162m.g, Carubv10004170m.g, Carubv10004186m.g, Carubv10004195m.g, Carubv10004204m.g, Carubv10004209m.g, Carubv10004238m.g, Carubv10004255m.g, Carubv10004260m.g,
Carubv10004294m.g, Carubv10004330m.g, Carubv10004345m.g, Carubv10004364m.g, Carubv10004384m.g, Carubv10004409m.g, Carubv10004415m.g, Carubv10004434m.g, Carubv10004450m.g, Carubv10004506m.g, Carubv10004537m.g, Carubv10004614m.g, Carubv10004626m.g, Carubv10004648m.g, Carubv10004658m.g, Carubv10004690m.g, Carubv10004733m.g, Carubv10004744m.g, Carubv10004763m.g, Carubv10004792m.g, Carubv10004866m.g, Carubv10004874m.g, Carubv10004922m.g, Carubv10004925m.g, Carubv10004939m.g,
Carubv10004943m.g, Carubv10005081m.g, Carubv10005098m.g, Carubv10005142m.g, Carubv10005195m.g, Carubv10005201m.g, Carubv10005243m.g, Carubv10005248m.g, Carubv10005283m.g, Carubv10005296m.g, Carubv10005307m.g, Carubv10005310m.g, Carubv10005338m.g, Carubv10005350m.g, Carubv10005383m.g, Carubv10005417m.g, Carubv10005489m.g, Carubv10005507m.g, Carubv10005537m.g, Carubv10005573m.g, Carubv10005584m.g, Carubv10005599m.g, Carubv10005610m.g, Carubv10005629m.g, Carubv10005672m.g,
Carubv10005675m.g, Carubv10005688m.g, Carubv10005718m.g, Carubv10005736m.g, Carubv10005810m.g, Carubv10005850m.g, Carubv10005868m.g, Carubv10005902m.g, Carubv10005918m.g, Carubv10005933m.g, Carubv10006013m.g, Carubv10006123m.g, Carubv10006149m.g, Carubv10006194m.g, Carubv10006243m.g, Carubv10006282m.g, Carubv10006285m.g, Carubv10006294m.g, Carubv10006302m.g, Carubv10006337m.g, Carubv10006380m.g, Carubv10006387m.g, Carubv10006422m.g, Carubv10006461m.g, Carubv10006496m.g,
Carubv10006514m.g, Carubv10006536m.g, Carubv10006554m.g, Carubv10006580m.g, Carubv10006594m.g, Carubv10006645m.g, Carubv10006659m.g, Carubv10006698m.g, Carubv10006705m.g, Carubv10006720m.g, Carubv10006739m.g, Carubv10006745m.g, Carubv10006766m.g, Carubv10006782m.g, Carubv10006806m.g, Carubv10006837m.g, Carubv10006845m.g, Carubv10006851m.g, Carubv10006856m.g, Carubv10006888m.g, Carubv10006924m.g, Carubv10006941m.g, Carubv10006965m.g, Carubv10007002m.g, Carubv10007010m.g,
Carubv10007065m.g, Carubv10007126m.g, Carubv10007143m.g, Carubv10007146m.g, Carubv10007193m.g, Carubv10007196m.g, Carubv10007296m.g, Carubv10007297m.g, Carubv10007302m.g, Carubv10007313m.g, Carubv10007435m.g, Carubv10007457m.g, Carubv10007481m.g, Carubv10007484m.g, Carubv10007500m.g, Carubv10007511m.g, Carubv10007546m.g, Carubv10007612m.g, Carubv10007623m.g, Carubv10007631m.g, Carubv10007633m.g, Carubv10007656m.g, Carubv10007677m.g, Carubv10007695m.g, Carubv10007701m.g,
Carubv10007737m.g, Carubv10007827m.g, Carubv10007834m.g, Carubv10007879m.g, Carubv10007897m.g, Carubv10007921m.g, Carubv10007996m.g, Carubv10008082m.g, Carubv10008091m.g, Carubv10008141m.g, Carubv10008166m.g, Carubv10008173m.g, Carubv10008183m.g, Carubv10008188m.g, Carubv10008192m.g, Carubv10008197m.g, Carubv10008222m.g, Carubv10008254m.g, Carubv10008281m.g, Carubv10008286m.g, Carubv10008288m.g, Carubv10008308m.g, Carubv10008338m.g, Carubv10008408m.g, Carubv10008433m.g,
Carubv10008446m.g, Carubv10008452m.g, Carubv10008521m.g, Carubv10008561m.g, Carubv10008584m.g, Carubv10008626m.g, Carubv10008672m.g, Carubv10008742m.g, Carubv10008744m.g, Carubv10008759m.g, Carubv10008761m.g, Carubv10008802m.g, Carubv10008853m.g, Carubv10008884m.g, Carubv10008922m.g, Carubv10008924m.g, Carubv10008939m.g, Carubv10008975m.g, Carubv10009010m.g, Carubv10009090m.g, Carubv10009115m.g, Carubv10009177m.g, Carubv10009225m.g, Carubv10009230m.g, Carubv10009313m.g,
Carubv10009340m.g, Carubv10009355m.g, Carubv10009356m.g, Carubv10009362m.g, Carubv10009392m.g, Carubv10009399m.g, Carubv10009420m.g, Carubv10009489m.g, Carubv10009511m.g, Carubv10009513m.g, Carubv10009605m.g, Carubv10009609m.g, Carubv10009669m.g, Carubv10009713m.g, Carubv10009823m.g, Carubv10009862m.g, Carubv10009907m.g, Carubv10009910m.g, Carubv10009957m.g, Carubv10009987m.g, Carubv10009995m.g, Carubv10010044m.g, Carubv10010132m.g, Carubv10010162m.g, Carubv10010256m.g,
Carubv10010264m.g, Carubv10010276m.g, Carubv10010296m.g, Carubv10010302m.g, Carubv10010305m.g, Carubv10010323m.g, Carubv10010326m.g, Carubv10010344m.g, Carubv10010371m.g, Carubv10010410m.g, Carubv10010431m.g, Carubv10010474m.g, Carubv10010486m.g, Carubv10010581m.g, Carubv10010648m.g, Carubv10010669m.g, Carubv10010707m.g, Carubv10010713m.g, Carubv10010857m.g, Carubv10010890m.g, Carubv10010944m.g, Carubv10010968m.g, Carubv10010969m.g, Carubv10010987m.g, Carubv10010993m.g,
Carubv10011015m.g, Carubv10011027m.g, Carubv10011037m.g, Carubv10011044m.g, Carubv10011054m.g, Carubv10011065m.g, Carubv10011136m.g, Carubv10011215m.g, Carubv10011217m.g, Carubv10011245m.g, Carubv10011247m.g, Carubv10011248m.g, Carubv10011257m.g, Carubv10011279m.g, Carubv10011293m.g, Carubv10011365m.g, Carubv10011381m.g, Carubv10011504m.g, Carubv10011506m.g, Carubv10011559m.g, Carubv10011560m.g, Carubv10011593m.g, Carubv10011595m.g, Carubv10011616m.g, Carubv10011633m.g,
Carubv10011652m.g, Carubv10011710m.g, Carubv10011724m.g, Carubv10011741m.g, Carubv10011775m.g, Carubv10011796m.g, Carubv10011830m.g, Carubv10011838m.g, Carubv10011856m.g, Carubv10011924m.g, Carubv10012006m.g, Carubv10012020m.g, Carubv10012071m.g, Carubv10012075m.g, Carubv10012078m.g, Carubv10012099m.g, Carubv10012111m.g, Carubv10012122m.g, Carubv10012138m.g, Carubv10012184m.g, Carubv10012213m.g, Carubv10012253m.g, Carubv10012255m.g, Carubv10012321m.g, Carubv10012324m.g,
Carubv10012339m.g, Carubv10012460m.g, Carubv10012477m.g, Carubv10012504m.g, Carubv10012588m.g, Carubv10012595m.g, Carubv10012616m.g, Carubv10012642m.g, Carubv10012717m.g, Carubv10012731m.g, Carubv10012750m.g, Carubv10012817m.g, Carubv10012823m.g, Carubv10012881m.g, Carubv10012896m.g, Carubv10012956m.g, Carubv10012974m.g, Carubv10013023m.g, Carubv10013035m.g, Carubv10013105m.g, Carubv10013156m.g, Carubv10013160m.g, Carubv10013244m.g, Carubv10013253m.g, Carubv10013280m.g,
Carubv10013292m.g, Carubv10013360m.g, Carubv10013376m.g, Carubv10013378m.g, Carubv10013384m.g, Carubv10013411m.g, Carubv10013491m.g, Carubv10013553m.g, Carubv10013605m.g, Carubv10013808m.g, Carubv10013826m.g, Carubv10013875m.g, Carubv10013886m.g, Carubv10013899m.g, Carubv10013905m.g, Carubv10013987m.g, Carubv10013994m.g, Carubv10014035m.g, Carubv10014090m.g, Carubv10014108m.g, Carubv10014112m.g, Carubv10014126m.g, Carubv10014148m.g, Carubv10014152m.g, Carubv10014177m.g,
Carubv10014203m.g, Carubv10014281m.g, Carubv10014300m.g, Carubv10014308m.g, Carubv10014314m.g, Carubv10014328m.g, Carubv10014441m.g, Carubv10014455m.g, Carubv10014523m.g, Carubv10014572m.g, Carubv10014607m.g, Carubv10014631m.g, Carubv10014636m.g, Carubv10014637m.g, Carubv10014646m.g, Carubv10014659m.g, Carubv10014664m.g, Carubv10014881m.g, Carubv10014891m.g, Carubv10014922m.g, Carubv10014927m.g, Carubv10014999m.g, Carubv10015024m.g, Carubv10015115m.g, Carubv10015143m.g,
Carubv10015192m.g, Carubv10015198m.g, Carubv10015346m.g, Carubv10015347m.g, Carubv10015368m.g, Carubv10015404m.g, Carubv10015434m.g, Carubv10015492m.g, Carubv10015513m.g, Carubv10015570m.g, Carubv10015572m.g, Carubv10015616m.g, Carubv10015652m.g, Carubv10015680m.g, Carubv10015690m.g, Carubv10015752m.g, Carubv10015760m.g, Carubv10015763m.g, Carubv10015823m.g, Carubv10015893m.g, Carubv10015910m.g, Carubv10015987m.g, Carubv10015996m.g, Carubv10016044m.g, Carubv10016059m.g,
Carubv10016067m.g, Carubv10016093m.g, Carubv10016096m.g, Carubv10016097m.g, Carubv10016110m.g, Carubv10016114m.g, Carubv10016122m.g, Carubv10016144m.g, Carubv10016149m.g, Carubv10016188m.g, Carubv10016313m.g, Carubv10016404m.g, Carubv10016431m.g, Carubv10016451m.g, Carubv10016493m.g, Carubv10016531m.g, Carubv10016650m.g, Carubv10016725m.g, Carubv10016747m.g, Carubv10016762m.g, Carubv10016799m.g, Carubv10016920m.g, Carubv10016950m.g, Carubv10016973m.g, Carubv10017006m.g,
Carubv10017051m.g, Carubv10017064m.g, Carubv10017100m.g, Carubv10017113m.g, Carubv10017118m.g, Carubv10017124m.g, Carubv10017131m.g, Carubv10017197m.g, Carubv10017210m.g, Carubv10017248m.g, Carubv10017277m.g, Carubv10017285m.g, Carubv10017289m.g, Carubv10017328m.g, Carubv10017330m.g, Carubv10017337m.g, Carubv10017393m.g, Carubv10017397m.g, Carubv10017401m.g, Carubv10017422m.g, Carubv10017426m.g, Carubv10017462m.g, Carubv10017485m.g, Carubv10017529m.g, Carubv10017562m.g,
Carubv10017566m.g, Carubv10017573m.g, Carubv10017577m.g, Carubv10017588m.g, Carubv10017598m.g, Carubv10017664m.g, Carubv10017700m.g, Carubv10017723m.g, Carubv10017759m.g, Carubv10017792m.g, Carubv10017801m.g, Carubv10017824m.g, Carubv10017846m.g, Carubv10017866m.g, Carubv10017895m.g, Carubv10017899m.g, Carubv10017914m.g, Carubv10017951m.g, Carubv10018038m.g, Carubv10018103m.g, Carubv10018158m.g, Carubv10018164m.g, Carubv10018171m.g, Carubv10018183m.g, Carubv10018205m.g,
Carubv10018218m.g, Carubv10018235m.g, Carubv10018237m.g, Carubv10018336m.g, Carubv10018393m.g, Carubv10018404m.g, Carubv10018429m.g, Carubv10018445m.g, Carubv10018472m.g, Carubv10018488m.g, Carubv10018500m.g, Carubv10018524m.g, Carubv10018528m.g, Carubv10018531m.g, Carubv10018537m.g, Carubv10018544m.g, Carubv10018553m.g, Carubv10018685m.g, Carubv10018699m.g, Carubv10018782m.g, Carubv10018783m.g, Carubv10018816m.g, Carubv10018863m.g, Carubv10018873m.g, Carubv10018908m.g,
Carubv10018932m.g, Carubv10018985m.g, Carubv10018999m.g, Carubv10019028m.g, Carubv10019070m.g, Carubv10019072m.g, Carubv10019265m.g, Carubv10019269m.g, Carubv10019276m.g, Carubv10019294m.g, Carubv10019305m.g, Carubv10019344m.g, Carubv10019349m.g, Carubv10019361m.g, Carubv10019367m.g, Carubv10019407m.g, Carubv10019418m.g, Carubv10019457m.g, Carubv10019465m.g, Carubv10019479m.g, Carubv10019489m.g, Carubv10019513m.g, Carubv10019533m.g, Carubv10019559m.g, Carubv10019573m.g,
Carubv10019636m.g, Carubv10019701m.g, Carubv10019746m.g, Carubv10019803m.g, Carubv10019835m.g, Carubv10019836m.g, Carubv10019860m.g, Carubv10019888m.g, Carubv10019900m.g, Carubv10019905m.g, Carubv10019932m.g, Carubv10019945m.g, Carubv10019956m.g, Carubv10020001m.g, Carubv10020054m.g, Carubv10020129m.g, Carubv10020139m.g, Carubv10020169m.g, Carubv10020174m.g, Carubv10020181m.g, Carubv10020200m.g, Carubv10020209m.g, Carubv10020263m.g, Carubv10020278m.g, Carubv10020281m.g,
Carubv10020295m.g, Carubv10020331m.g, Carubv10020363m.g, Carubv10020373m.g, Carubv10020434m.g, Carubv10020465m.g, Carubv10020527m.g, Carubv10020627m.g, Carubv10020650m.g, Carubv10020695m.g, Carubv10020700m.g, Carubv10020742m.g, Carubv10020792m.g, Carubv10020797m.g, Carubv10020842m.g, Carubv10020850m.g, Carubv10020860m.g, Carubv10020889m.g, Carubv10020917m.g, Carubv10020938m.g, Carubv10021023m.g, Carubv10021027m.g, Carubv10021039m.g, Carubv10021087m.g, Carubv10021125m.g,
Carubv10021165m.g, Carubv10021170m.g, Carubv10021172m.g, Carubv10021210m.g, Carubv10021218m.g, Carubv10021222m.g, Carubv10021267m.g, Carubv10021289m.g, Carubv10021356m.g, Carubv10021414m.g, Carubv10021424m.g, Carubv10021446m.g, Carubv10021458m.g, Carubv10021466m.g, Carubv10021489m.g, Carubv10021514m.g, Carubv10021568m.g, Carubv10021602m.g, Carubv10021613m.g, Carubv10021619m.g, Carubv10021630m.g, Carubv10021673m.g, Carubv10021730m.g, Carubv10021779m.g, Carubv10021782m.g,
Carubv10021830m.g, Carubv10021838m.g, Carubv10021846m.g, Carubv10021850m.g, Carubv10021859m.g, Carubv10021938m.g, Carubv10021952m.g, Carubv10021990m.g, Carubv10022001m.g, Carubv10022014m.g, Carubv10022024m.g, Carubv10022052m.g, Carubv10022091m.g, Carubv10022102m.g, Carubv10022114m.g, Carubv10022121m.g, Carubv10022123m.g, Carubv10022136m.g, Carubv10022191m.g, Carubv10022198m.g, Carubv10022210m.g, Carubv10022230m.g, Carubv10022247m.g, Carubv10022255m.g, Carubv10022260m.g,
Carubv10022291m.g, Carubv10022347m.g, Carubv10022392m.g, Carubv10022403m.g, Carubv10022453m.g, Carubv10022488m.g, Carubv10022497m.g, Carubv10022502m.g, Carubv10022509m.g, Carubv10022538m.g, Carubv10022575m.g, Carubv10022614m.g, Carubv10022620m.g, Carubv10022651m.g, Carubv10022724m.g, Carubv10022726m.g, Carubv10022745m.g, Carubv10022880m.g, Carubv10022901m.g, Carubv10022929m.g, Carubv10022944m.g, Carubv10022998m.g, Carubv10023074m.g, Carubv10023088m.g, Carubv10023093m.g,
Carubv10023106m.g, Carubv10023112m.g, Carubv10023150m.g, Carubv10023205m.g, Carubv10023218m.g, Carubv10023221m.g, Carubv10023270m.g, Carubv10023297m.g, Carubv10023407m.g, Carubv10023416m.g, Carubv10023418m.g, Carubv10023427m.g, Carubv10023449m.g, Carubv10023482m.g, Carubv10023504m.g, Carubv10023599m.g, Carubv10023617m.g, Carubv10023642m.g, Carubv10023758m.g, Carubv10023789m.g, Carubv10023798m.g, Carubv10023829m.g, Carubv10023838m.g, Carubv10023930m.g, Carubv10023952m.g,
Carubv10023985m.g, Carubv10023996m.g, Carubv10024033m.g, Carubv10024041m.g, Carubv10024091m.g, Carubv10024148m.g, Carubv10024166m.g, Carubv10024203m.g, Carubv10024298m.g, Carubv10024330m.g, Carubv10024367m.g, Carubv10024416m.g, Carubv10024486m.g, Carubv10024495m.g, Carubv10024500m.g, Carubv10024501m.g, Carubv10024506m.g, Carubv10024513m.g, Carubv10024546m.g, Carubv10024570m.g, Carubv10024581m.g, Carubv10024639m.g, Carubv10024720m.g, Carubv10024735m.g, Carubv10024742m.g,
Carubv10024743m.g, Carubv10024756m.g, Carubv10024792m.g, Carubv10024798m.g, Carubv10024831m.g, Carubv10024864m.g, Carubv10024924m.g, Carubv10024926m.g, Carubv10025045m.g, Carubv10025069m.g, Carubv10025085m.g, Carubv10025086m.g, Carubv10025094m.g, Carubv10025158m.g, Carubv10025250m.g, Carubv10025254m.g, Carubv10025257m.g, Carubv10025260m.g, Carubv10025271m.g, Carubv10025278m.g, Carubv10025282m.g, Carubv10025316m.g, Carubv10025343m.g, Carubv10025356m.g, Carubv10025463m.g,
Carubv10025498m.g, Carubv10025519m.g, Carubv10025525m.g, Carubv10025532m.g, Carubv10025547m.g, Carubv10025566m.g, Carubv10025711m.g, Carubv10025743m.g, Carubv10025755m.g, Carubv10025762m.g, Carubv10025786m.g, Carubv10025821m.g, Carubv10025829m.g, Carubv10025856m.g, Carubv10025886m.g, Carubv10025891m.g, Carubv10025914m.g, Carubv10025915m.g, Carubv10025933m.g, Carubv10026070m.g, Carubv10026104m.g, Carubv10026113m.g, Carubv10026121m.g, Carubv10026195m.g, Carubv10026216m.g,
Carubv10026227m.g, Carubv10026237m.g, Carubv10026243m.g, Carubv10026295m.g, Carubv10026304m.g, Carubv10026313m.g, Carubv10026333m.g, Carubv10026358m.g, Carubv10026373m.g, Carubv10026405m.g, Carubv10026426m.g, Carubv10026469m.g, Carubv10026490m.g, Carubv10026512m.g, Carubv10026609m.g, Carubv10026624m.g, Carubv10026628m.g, Carubv10026656m.g, Carubv10026696m.g, Carubv10026705m.g, Carubv10026725m.g, Carubv10026758m.g, Carubv10026787m.g, Carubv10026823m.g, Carubv10026856m.g,
Carubv10026857m.g, Carubv10026935m.g, Carubv10026938m.g, Carubv10026949m.g, Carubv10026989m.g, Carubv10026995m.g, Carubv10027001m.g, Carubv10027036m.g, Carubv10027063m.g, Carubv10027090m.g, Carubv10027112m.g, Carubv10027115m.g, Carubv10027142m.g, Carubv10027171m.g, Carubv10027227m.g, Carubv10027243m.g, Carubv10027293m.g, Carubv10027345m.g, Carubv10027358m.g, Carubv10027381m.g, Carubv10027412m.g, Carubv10027427m.g, Carubv10027444m.g, Carubv10027446m.g, Carubv10027451m.g,
Carubv10027464m.g, Carubv10027475m.g, Carubv10027534m.g, Carubv10027573m.g, Carubv10027594m.g, Carubv10027645m.g, Carubv10027665m.g, Carubv10027743m.g, Carubv10027775m.g, Carubv10027792m.g, Carubv10027815m.g, Carubv10027822m.g, Carubv10027833m.g, Carubv10027894m.g, Carubv10027904m.g, Carubv10027913m.g, Carubv10027973m.g, Carubv10027974m.g, Carubv10027988m.g, Carubv10027992m.g, Carubv10028002m.g, Carubv10028017m.g, Carubv10028066m.g, Carubv10028113m.g, Carubv10028117m.g,
Carubv10028160m.g, Carubv10028198m.g, Carubv10028256m.g, Carubv10028275m.g, Carubv10028300m.g, Carubv10028312m.g, Carubv10028407m.g, Carubv10028418m.g, Carubv10028428m.g, Carubv10028460m.g, Carubv10028505m.g, Carubv10028515m.g, Carubv10028584m.g, Carubv10028632m.g, Carubv10028641m.g, Carubv10028666m.g, Carubv10028690m.g

Regulon: Carubv10005558m.g targets
